Two-component system - Lactobacillus acidophilus La-14
KEGG pathway lad02020
Organism: Lactobacillus acidophilus La-14 (Prokaryotes > Bacteria > Bacilli > Lactobacillus)
Derived from the reference map by orthology, which does not show that the pathway is active here.
Class: Environmental Information Processing > Signal transduction

Interactions and regulation (reference wiring, genes placed by orthology):
Key: -> activation, -| inhibition, => induced expression, =| repressed expression, --- binding, -+- dissociation, ..> indirect effect, -/- lost interaction, ... state change.
LA14_0083 [vicK] -> LA14_0082 [vicR] (phosphorylation)
LA14_1518 [arlS] -> LA14_1519 [arlR] (phosphorylation)
LA14_0631 [agrC]/LA14_1794 [agrC] -> LA14_0632 [agrA]/LA14_1793 [agrA] (phosphorylation)

Genes:
LA14_0358: Phosphate ABC transporter, periplasmic phosphate-binding protein PstS [K02040]
LA14_0087: Serine protease, DegP/HtrA, do-like protein [K04771; EC 3.4.21.107]
LA14_0083: Two-component sensor kinase SA14-24 [K07652; EC 2.7.13.3]
LA14_0082: Two-component response regulator SA14-24 [K07668]
LA14_0001: Chromosomal replication initiator protein DnaA [K02313]
LA14_1916: D-alanine--poly(phosphoribitol) ligase subunit 1 [K03367; EC 6.1.1.13]
LA14_1915: D-alanyl transfer protein DltB [K03739]
LA14_1914: D-alanine--poly(phosphoribitol) ligase subunit 2 [K14188; EC 6.1.1.13]
LA14_1913: Poly(glycerophosphate chain) D-alanine transfer protein DltD [K03740]
LA14_1518: Two-component system histidine kinase [K18940; EC 2.7.13.3]
LA14_1519: Response regulators consisting of a CheY-like receiver domain and a winged-helix DNA-binding domain protein [K18941]
LA14_0935: [Citrate [pro-3S]-lyase] ligase [K01910; EC 6.2.1.22]
LA14_0936: Citrate lyase gamma chain, acyl carrier protein [K01646]
LA14_0937: Citrate lyase beta chain [K01644; EC 4.1.3.34]
LA14_0938: Citrate lyase alpha chain [K01643; EC 2.8.3.10]
LA14_1236: Apo-citrate lyase phosphoribosyl-dephospho-CoA transferase [K05964; EC 2.7.7.61]
LA14_1244: 2-(5''-triphosphoribosyl)-3'-dephosphocoenzyme-A synthase [K05966; EC 2.4.2.52]
LA14_0631: bacteriocin production associated histidine kinase [K07706; EC 2.7.13.3]
LA14_1794: Three-component quorum-sensing regulatory system, sensor histidine kinase [K07706; EC 2.7.13.3]
LA14_0632: Response regulator of the competence regulon ComE [K07707]
LA14_1793: Three-component quorum-sensing regulatory system, response regulator [K07707]
LA14_1495: Glutamine synthetase type I [K01915; EC 6.3.1.2]
LA14_0655: 3-ketoacyl-CoA thiolase / Acetyl-CoA acetyltransferase [K00626; EC 2.3.1.9]
LA14_0746: Low molecular weight protein tyrosine phosphatase [K25307; EC 3.1.3.48]
LA14_0649: UDP-N-acetylglucosamine 2-epimerase [K01791; EC 5.1.3.14]
LA14_1723: UDP-N-acetylglucosamine 2-epimerase [K01791; EC 5.1.3.14]
